Organism: Blastopirellula marina. Proteins placed by automatic annotation (unreviewed entries).

Sub-pathway: thiamine phosphate from 4-amino-2-methyl-5-diphosphomethylpyrimidine and 4-methyl-5-(2-phosphoethyl)-thiazole
Step 1 of 1: thiamine phosphate synthase (EC 2.5.1.3). Genes: thiE (C5Y96_03805, A0A2S8G546)
  2-(2-carboxy-4-methylthiazol-5-yl)ethyl phosphate + 4-amino-2-methyl-5-(diphosphooxymethyl)pyrimidine + 2 H(+) = thiamine phosphate + CO2 + diphosphate [RHEA:47848]
  4-methyl-5-(2-phosphooxyethyl)-thiazole + 4-amino-2-methyl-5-(diphosphooxymethyl)pyrimidine + H(+) = thiamine phosphate + diphosphate [RHEA:22328]
  2-[(2R,5Z)-2-carboxy-4-methylthiazol-5(2H)-ylidene]ethyl phosphate + 4-amino-2-methyl-5-(diphosphooxymethyl)pyrimidine + 2 H(+) = thiamine phosphate + CO2 + diphosphate [RHEA:47844]
Step 1 of 1: thiamine phosphate synthase (EC 2.5.1.3). Genes: thiE (C5Y83_09410, A0A2S8FW60)
  2-(2-carboxy-4-methylthiazol-5-yl)ethyl phosphate + 4-amino-2-methyl-5-(diphosphooxymethyl)pyrimidine + 2 H(+) = thiamine phosphate + CO2 + diphosphate [RHEA:47848]
  2-[(2R,5Z)-2-carboxy-4-methylthiazol-5(2H)-ylidene]ethyl phosphate + 4-amino-2-methyl-5-(diphosphooxymethyl)pyrimidine + 2 H(+) = thiamine phosphate + CO2 + diphosphate [RHEA:47844]
  4-methyl-5-(2-phosphooxyethyl)-thiazole + 4-amino-2-methyl-5-(diphosphooxymethyl)pyrimidine + H(+) = thiamine phosphate + diphosphate [RHEA:22328]

Sub-pathway: thiamine diphosphate from thiamine phosphate
Step 1 of 1: thiamine-phosphate kinase (EC 2.7.4.16). Genes: thiL (C5Y96_11340, A0A2S8FN72), thiL (C5Y83_04815, A0A2S8FYL1), thiL (C5Y93_20605, A0A2S8GIS7), thiL (C5Y93_14945, A0A2S8GLE5)
  thiamine phosphate + ATP = thiamine diphosphate + ADP [RHEA:15913]

Not placed at a step:
Member: phosphomethylpyrimidine synthase (EC 4.1.99.17). Genes: thiC (C5Y98_25505, A0A2S8F7X9), thiC (C5Y83_08640, A0A2S8FVY1), thiC (C5Y96_04520, A0A2S8G3U9), thiC (C5Y93_01880, A0A2S8GTT0)
  5-amino-1-(5-phospho-beta-D-ribosyl)imidazole + S-adenosyl-L-methionine = 4-amino-2-methyl-5-(phosphooxymethyl)pyrimidine + CO + 5'-deoxyadenosine + formate + L-methionine + 3 H(+) [RHEA:24840]
Member: thiazole synthase (EC 2.8.1.10). Genes: thiG (C5Y96_12785, A0A2S8FGD3), thiG (C5Y83_18470, A0A2S8FJ78), thiG (C5Y98_18520, A0A2S8FLR6), thiG (C5Y93_29940, A0A2S8GAK5), thiG (C5Y93_10195, A0A2S8GPH4)
  [ThiS sulfur-carrier protein]-C-terminal-Gly-aminoethanethioate + 2-iminoacetate + 1-deoxy-D-xylulose 5-phosphate = [ThiS sulfur-carrier protein]-C-terminal Gly-Gly + 2-[(2R,5Z)-2-carboxy-4-methylthiazol-5(2H)-ylidene]ethyl phosphate + 2 H2O + H(+) [RHEA:26297]
Other members. Genes: thiO (C5Y98_25570, A0A2S8F7X8), thiG (C5Y98_14095, A0A2S8FTJ6), thiO (C5Y83_08705, A0A2S8FUZ8), thiO (C5Y96_04455, A0A2S8G3T7), thiO (C5Y93_01805, A0A2S8GTR4)

Pathway: thiamine diphosphate biosynthesis (cofactor biosynthesis) in Blastopirellula marina.
